Thiamine biosynthesis in Promethearchaeum syntrophicum

Genome GCF_008000775.1 (Asgardarchaeota); 4 of 11 orthologous groups present.

- ThiC, 4-amino-2-methyl-5-hydroxymethylpyrimidine (HMP) synthase ThiC (COG0422; EC 4.1.99.17): DSAG12_RS03555 (WP_162306540.1, 394 aa)
- ThiS, Sulfur carrier protein ThiS (COG2104): DSAG12_RS12235 (WP_147663537.1, 65 aa), DSAG12_RS16490 (WP_147664394.1, 69 aa)
- ThiI, Adenylyl- and sulfurtransferase ThiI (COG0301; EC 2.8.1.4): DSAG12_RS03290 (WP_147661784.1, 226 aa), DSAG12_RS04985 (WP_147662103.1, 446 aa), DSAG12_RS18445 (WP_147664770.1, 456 aa)
- ThiN, Thiamine pyrophosphokinase (COG1564; EC 2.7.6.2): DSAG12_RS19145 (WP_147664940.1, 219 aa)
Not found in this genome: ThiD (COG0351), ThiE (COG0352), ThiG (COG2022), ThiH (COG1060), ThiL (COG0611), ThiM (COG2145), ThiR (COG1992)
